A KEGG organism pathway
Organism: Rhodobacteraceae bacterium SC52 (Prokaryotes > Bacteria > Alphaproteobacteria > unclassified Paracoccaceae)
The steps and any description are KEGG's general ones. This genome's genes are matched to them by orthology.
Only part of this genome's gene assignments is listed here.

Reactions:
* 3-Hydroxy-3-(4-methylpent-3-en-1-yl)glutaryl-CoA => 7-Methyl-3-oxo-6-octenoyl-CoA. 3-Hydroxy-3-(4-methylpent-3-en-1-yl)glutaryl-CoA <=> 7-Methyl-3-oxo-6-octenoyl-CoA + Acetate (R08090, EC 4.1.3.4). Catalysed by hydroxymethylglutaryl-CoA lyase: G5B39_13450.
* (2E)-5-Methylhexa-2,4-dienoyl-CoA => 3-Hydroxy-5-methylhex-4-enoyl-CoA. (2E)-5-Methylhexa-2,4-dienoyl-CoA + H2O <=> 3-Hydroxy-5-methylhex-4-enoyl-CoA (R08093, EC 4.2.1.17). Catalysed by 3-hydroxyacyl-CoA dehydrogenase / enoyl-CoA hydratase / 3-hydroxybutyryl-CoA epimerase: G5B39_00385.
* 3-Hydroxy-5-methylhex-4-enoyl-CoA => 5-Methyl-3-oxo-4-hexenoyl-CoA. 3-Hydroxy-5-methylhex-4-enoyl-CoA + NAD+ <=> 5-Methyl-3-oxo-4-hexenoyl-CoA + NADH + H+ (R08094, EC 1.1.1.35). Catalysed by 3-hydroxyacyl-CoA dehydrogenase / enoyl-CoA hydratase / 3-hydroxybutyryl-CoA epimerase: G5B39_00385.
* cis-2-Methyl-5-isopropylhexa-2,5-dienoyl-CoA => 3-Hydroxy-2,6-dimethyl-5-methylene-heptanoyl-CoA. cis-2-Methyl-5-isopropylhexa-2,5-dienoyl-CoA + H2O <=> 3-Hydroxy-2,6-dimethyl-5-methylene-heptanoyl-CoA (R06411, EC 4.2.1.17). Catalysed by 3-hydroxyacyl-CoA dehydrogenase / enoyl-CoA hydratase / 3-hydroxybutyryl-CoA epimerase: G5B39_00385.
* trans-2-Methyl-5-isopropylhexa-2,5-dienoyl-CoA => 3-Hydroxy-2,6-dimethyl-5-methylene-heptanoyl-CoA. trans-2-Methyl-5-isopropylhexa-2,5-dienoyl-CoA + H2O <=> 3-Hydroxy-2,6-dimethyl-5-methylene-heptanoyl-CoA (R06412, EC 4.2.1.17). Catalysed by 3-hydroxyacyl-CoA dehydrogenase / enoyl-CoA hydratase / 3-hydroxybutyryl-CoA epimerase: G5B39_00385.

Name of this pathway: Pinene, camphor and geraniol degradation - Rhodobacteraceae bacterium SC52
KEGG pathway faq00907
Class: Metabolism > Metabolism of terpenoids and polyketides
